# Phosphonate and phosphinate metabolism - Paracoccus mutanolyticus
KEGG pathway pmut00440
Organism: Paracoccus mutanolyticus (Prokaryotes > Bacteria > Alphaproteobacteria > Paracoccus)
Derived from the reference map by orthology, which does not show that the pathway is active here.
Only part of this genome's gene assignments is listed here.
Class: Metabolism > Metabolism of other amino acids

Reactions:
  alpha-D-Ribose 1-methylphosphonate 5-triphosphate => alpha-D-Ribose 1-methylphosphonate 5-phosphate. alpha-D-Ribose 1-methylphosphonate 5-triphosphate + H2O <=> alpha-D-Ribose 1-methylphosphonate 5-phosphate + Diphosphate (R10186, EC 3.6.1.63). Catalysed by alpha-D-ribose 1-methylphosphonate 5-triphosphate diphosphatase: DPM13_04235, DPM13_13375.
